Organism: Nonomuraea diastatica. Proteins placed by automatic annotation (unreviewed entries).

Member: N-acylneuraminate cytidylyltransferase (EC 2.7.7.43). Genes: E1294_19290 (A0A4V2YEM8)
  an N-acylneuraminate + CTP = a CMP-N-acyl-beta-neuraminate + diphosphate [RHEA:11344]

Pathway: N-acetylneuraminate metabolism (amino-sugar metabolism) in Nonomuraea diastatica.
